A KEGG organism pathway
Organism: Typha angustifolia (narrow-leaf cattail) (Eukaryotes > Plants > Monocots > Cattail family)
The steps and any description are KEGG's general ones. This genome's genes are matched to them by orthology.
Only part of this genome's gene assignments is listed here.

Reactions:
* GDP-L-fucose + [Protein]-L-serine <=> GDP + G13052 (R09295, EC 2.4.1.221). Catalysed by peptide-O-fucosyltransferase: 140763584.

Other genes on the map:
* 140772549: peptidyl serine alpha-galactosyltransferase [K20781; EC 2.4.1.-]
* 140774203: arabinosyltransferase [K20783; EC 2.4.2.-]
* 140766815: arabinosyltransferase [K20784; EC 2.4.2.-]

This pathway is Other types of O-glycan biosynthesis - Typha angustifolia (narrow-leaf cattail).
KEGG pathway tang00514
Class: Metabolism > Glycan biosynthesis and metabolism

O-linked glycosylation is the attachment of monosaccharides to the hydroxyl groups of amino acids, mostly serine and threonine, and is found in eukaryotes, archaea and bacteria. O-glycans exhibit diverse types of modifications where the innermost monosaccharide is N-acetylgalactosamine (map00512), mannose in mammals (map00515), and others (this map) including N-acetylglucosamine, fucose, glucose, galactose, mannose in yeast and arabinose in plants.
